Organism: Brevundimonas basaltis. Proteins placed by automatic annotation (unreviewed entries).

Member: cytochrome-c oxidase (EC 7.1.1.9). Genes: HNQ67_002657 (A0A7W8I035)
  4 Fe(II)-[cytochrome c] + O2 + 8 H(+)(in) = 4 Fe(III)-[cytochrome c] + 2 H2O + 4 H(+)(out) [RHEA:11436]

Pathway: oxidative phosphorylation (energy metabolism) in Brevundimonas basaltis.
